Organism: Acidovorax soli. Proteins placed by automatic annotation (unreviewed entries).

Sub-pathway: sn-glycerol 3-phosphate from glycerol
Step 1 of 1: glycerol kinase (EC 2.7.1.30). Genes: glpK (SAMN05421875_11052, A0A1H4AFB6), glpK (HNP48_004013, A0A7X0PG57)
  glycerol + ATP = sn-glycerol 3-phosphate + ADP + H(+) [RHEA:21644]

Pathway: glycerol degradation via glycerol kinase pathway (polyol metabolism) in Acidovorax soli.
